N-acetylmuramate degradation in Microbacterium saperdae

Class: Amino-sugar metabolism. Proteins placed by automatic annotation (unreviewed entries).

Member: N-acetylmuramic acid 6-phosphate etherase (EC 4.2.1.126). Genes: murQ (FB560_2582, A0A543BQ15)
  N-acetyl-D-muramate 6-phosphate + H2O = N-acetyl-D-glucosamine 6-phosphate + (R)-lactate [RHEA:26410]
